Organism: Zoysia pacifica
Source: PlantRegMap (part 2 of 2)

Genes with the motif in their promoter, continued:
Zpz_sc00091.1.g00730.1.sm.mk, Zpz_sc05679.1.g00010.1.es.mkhc, Zpz_sc00194.1.g00020.1.am.mk, Zpz_sc00713.1.g00140.1.am.mk, Zpz_sc00043.1.g00150.1.sm.mk, Zpz_sc02263.1.g00030.1.sm.mk, Zpz_sc01635.1.g00100.1.am.mk, Zpz_sc01240.1.g00110.1.sm.mk, Zpz_sc00923.1.g00060.1.am.mkhc, Zpz_sc00208.1.g00050.1.am.mk, Zpz_sc00296.1.g00110.1.am.mk, Zpz_sc03496.1.g00020.1.am.mk, Zpz_sc00246.1.g00420.1.sm.mk, Zpz_sc00022.1.g00340.1.am.mk, Zpz_sc02114.1.g00070.1.am.mk, Zpz_sc00300.1.g00140.1.am.mk, Zpz_sc03071.1.g00090.1.am.mk, Zpz_sc03137.1.g00010.1.am.mk, Zpz_sc00522.1.g00080.1.am.mk, Zpz_sc05631.1.g00040.1.am.mk, Zpz_sc01870.1.g00120.1.sm.mk, Zpz_sc10167.1.g00010.1.am.mk, Zpz_sc03250.1.g00010.1.sm.mk, Zpz_sc00940.1.g00160.1.am.mk, Zpz_sc00861.1.g00100.1.sm.mkhc,
Zpz_sc00820.1.g00080.1.sm.mkhc, Zpz_sc01266.1.g00120.1.sm.mk, Zpz_sc00150.1.g00160.1.am.mk, Zpz_sc00661.1.g00120.1.sm.mk, Zpz_sc05222.1.g00010.1.sm.mk, Zpz_sc00888.1.g00270.1.am.mk, Zpz_sc00082.1.g00190.1.am.mk, Zpz_sc01059.1.g00070.1.sm.mkhc, Zpz_sc01637.1.g00120.1.am.mk, Zpz_sc03453.1.g00060.1.am.mk, Zpz_sc03315.1.g00040.1.am.mk, Zpz_sc00891.1.g00130.1.am.mk, Zpz_sc08650.1.g00010.1.am.mk, Zpz_sc01221.1.g00050.1.sm.mk, Zpz_sc04519.1.g00030.1.sm.mk, Zpz_sc01733.1.g00170.1.sm.mk, Zpz_sc01581.1.g00140.1.sm.mkhc, Zpz_sc01250.1.g00140.1.am.mk, Zpz_sc02341.1.g00010.1.sm.mk, Zpz_sc01630.1.g00150.1.am.mk, Zpz_sc00622.1.g00260.1.am.mk, Zpz_sc00026.1.g00050.1.am.mk, Zpz_sc02378.1.g00020.1.am.mk, Zpz_sc00058.1.g00410.1.sm.mkhc, Zpz_sc02468.1.g00120.1.am.mk,
Zpz_sc00276.1.g00160.1.am.mk, Zpz_sc00763.1.g00030.1.am.mk, Zpz_sc01042.1.g00140.1.am.mk, Zpz_sc00883.1.g00200.1.sm.mk, Zpz_sc03823.1.g00040.1.sm.mk, Zpz_sc00804.1.g00190.1.am.mk, Zpz_sc02976.1.g00030.1.am.mk, Zpz_sc04930.1.g00010.1.sm.mk, Zpz_sc00144.1.g00020.1.am.mk, Zpz_sc02572.1.g00030.1.am.mk, Zpz_sc03754.1.g00020.1.am.mk, Zpz_sc00097.1.g00360.1.am.mkhc, Zpz_sc00937.1.g00030.1.am.mk, Zpz_sc03703.1.g00060.1.am.mk, Zpz_sc01604.1.g00020.1.am.mk, Zpz_sc01949.1.g00040.1.am.mk, Zpz_sc00001.1.g00610.1.am.mkhc, Zpz_sc00366.1.g00010.1.am.mk, Zpz_sc01722.1.g00020.1.am.mk, Zpz_sc00003.1.g00040.1.am.mk, Zpz_sc00148.1.g00420.1.sm.mk, Zpz_sc00875.1.g00200.1.am.mk, Zpz_sc01078.1.g00250.1.sm.mkhc, Zpz_sc00857.1.g00180.1.sm.mkhc, Zpz_sc00035.1.g00360.1.am.mk,
Zpz_sc01687.1.g00080.1.am.mkhc, Zpz_sc02378.1.g00050.1.am.mk, Zpz_sc01357.1.g00180.1.sm.mk, Zpz_sc00856.1.g00240.1.am.mk, Zpz_sc02370.1.g00120.1.am.mk, Zpz_sc02147.1.g00010.1.sm.mk, Zpz_sc01894.1.g00180.1.am.mk, Zpz_sc00559.1.g00310.1.am.mk, Zpz_sc03641.1.g00040.1.am.mk, Zpz_sc00109.1.g00030.1.sm.mk, Zpz_sc02393.1.g00140.1.am.mk, Zpz_sc01045.1.g00200.1.am.mkhc, Zpz_sc02859.1.g00010.1.am.mk, Zpz_sc00987.1.g00050.1.am.mk, Zpz_sc01414.1.g00090.1.am.mk, Zpz_sc00237.1.g00140.1.sm.mk, Zpz_sc00050.1.g01010.1.am.mk, Zpz_sc01266.1.g00170.1.am.mk, Zpz_sc03137.1.g00040.1.am.mk, Zpz_sc00923.1.g00300.1.sm.mk, Zpz_sc01019.1.g00100.1.sm.mk, Zpz_sc00622.1.g00160.1.sm.mkhc, Zpz_sc00741.1.g00070.1.am.mk, Zpz_sc00116.1.g00040.1.am.mk, Zpz_sc03445.1.g00010.1.am.mk,
Zpz_sc03376.1.g00060.1.sm.mkhc, Zpz_sc01670.1.g00100.1.am.mk, Zpz_sc05115.1.g00060.1.am.mk, Zpz_sc02988.1.g00030.1.am.mk, Zpz_sc00117.1.g00570.1.am.mk, Zpz_sc00591.1.g00120.1.sm.mkhc, Zpz_sc03055.1.g00040.1.am.mk, Zpz_sc00667.1.g00070.1.am.mk, Zpz_sc01066.1.g00160.1.am.mkhc, Zpz_sc01411.1.g00150.1.sm.mk, Zpz_sc00036.1.g00120.1.sm.mkhc, Zpz_sc01020.1.g00040.1.sm.mkhc, Zpz_sc00544.1.g00080.1.am.mk, Zpz_sc01270.1.g00100.1.sm.mk, Zpz_sc02930.1.g00020.1.am.mk, Zpz_sc00074.1.g00470.1.am.mk, Zpz_sc01162.1.g00070.1.am.mk, Zpz_sc01607.1.g00200.1.sm.mkhc, Zpz_sc02038.1.g00050.1.am.mkhc, Zpz_sc01094.1.g00060.1.sm.mk, Zpz_sc01944.1.g00090.1.am.mk, Zpz_sc01381.1.g00030.1.am.mk, Zpz_sc00131.1.g00180.1.sm.mk, Zpz_sc02186.1.g00050.1.am.mk, Zpz_sc02232.1.g00140.1.sm.mk,
Zpz_sc00771.1.g00170.1.am.mk, Zpz_sc00201.1.g00090.1.sm.mkhc, Zpz_sc01646.1.g00040.1.sm.mkhc, Zpz_sc05555.1.g00020.1.am.mk, Zpz_sc00421.1.g00130.1.am.mk, Zpz_sc02378.1.g00040.1.am.mk, Zpz_sc03508.1.g00010.1.sm.mk, Zpz_sc02775.1.g00090.1.am.mk, Zpz_sc00843.1.g00110.1.sm.mkhc, Zpz_sc00157.1.g00160.1.am.mk, Zpz_sc00495.1.g00400.1.sm.mkhc, Zpz_sc03675.1.g00040.1.sm.mk, Zpz_sc01783.1.g00020.1.am.mk, Zpz_sc00159.1.g00040.1.sm.mk, Zpz_sc00052.1.g00100.1.am.mk, Zpz_sc01096.1.g00060.1.sm.mk, Zpz_sc01618.1.g00050.1.sm.mkhc, Zpz_sc00314.1.g00420.1.am.mk, Zpz_sc00284.1.g00300.1.am.mkhc, Zpz_sc00409.1.g00100.1.am.mk, Zpz_sc00758.1.g00020.1.am.mk, Zpz_sc00556.1.g00300.1.am.mk, Zpz_sc01411.1.g00090.1.sm.mk, Zpz_sc01782.1.g00060.1.am.mk, Zpz_sc02051.1.g00030.1.sm.mk,
Zpz_sc04063.1.g00030.1.am.mk, Zpz_sc00156.1.g00040.1.am.mk, Zpz_sc00014.1.g00580.1.am.mk, Zpz_sc00758.1.g00110.1.am.mk, Zpz_sc00504.1.g00100.1.sm.mk, Zpz_sc02416.1.g00180.1.am.mk, Zpz_sc04645.1.g00010.1.am.mk, Zpz_sc00297.1.g00110.1.am.mk, Zpz_sc03910.1.g00040.1.am.mk, Zpz_sc04543.1.g00010.1.am.mk, Zpz_sc05662.1.g00010.1.am.mk, Zpz_sc01528.1.g00120.1.sm.mkhc, Zpz_sc00093.1.g00200.1.am.mk, Zpz_sc02904.1.g00080.1.sm.mk, Zpz_sc02413.1.g00070.1.sm.mk, Zpz_sc00304.1.g00240.1.sm.mk, Zpz_sc01087.1.g00110.1.sm.mk, Zpz_sc00152.1.g00200.1.sm.mk, Zpz_sc04500.1.g00010.1.sm.mk, Zpz_sc02933.1.g00040.1.sm.mk, Zpz_sc04917.1.g00010.1.am.mk, Zpz_sc00300.1.g00150.1.sm.mk, Zpz_sc02616.1.g00030.1.am.mk, Zpz_sc00720.1.g00050.1.sm.mk, Zpz_sc02064.1.g00010.1.am.mk,
Zpz_sc01182.1.g00020.1.sm.mk, Zpz_sc01045.1.g00110.1.am.mkhc, Zpz_sc01414.1.g00010.1.am.mk, Zpz_sc00481.1.g00310.1.am.mk, Zpz_sc02147.1.g00020.1.sm.mk, Zpz_sc00285.1.g00030.1.am.mk, Zpz_sc01850.1.g00180.1.sm.mk, Zpz_sc00404.1.g00120.1.sm.mk, Zpz_sc00883.1.g00110.1.am.mk, Zpz_sc03819.1.g00010.1.am.mk, Zpz_sc00655.1.g00130.1.es.mkhc, Zpz_sc00029.1.g00050.1.sm.mk, Zpz_sc00343.1.g00090.1.am.mk, Zpz_sc00481.1.g00280.1.sm.mk, Zpz_sc02920.1.g00080.1.sm.mk, Zpz_sc00275.1.g00190.1.sm.mk, Zpz_sc01458.1.g00010.1.am.mk, Zpz_sc01412.1.g00180.1.am.mk, Zpz_sc00711.1.g00130.1.am.mk, Zpz_sc00504.1.g00090.1.sm.mk, Zpz_sc00023.1.g00260.1.am.mk, Zpz_sc01982.1.g00050.1.sm.mkhc, Zpz_sc00369.1.g00190.1.sm.mk, Zpz_sc00684.1.g00060.1.am.mk, Zpz_sc00167.1.g00010.1.am.mk,
Zpz_sc00293.1.g00210.1.am.mk, Zpz_sc01822.1.g00130.1.am.mk, Zpz_sc00717.1.g00290.1.am.mk, Zpz_sc07892.1.g00020.1.am.mk, Zpz_sc02716.1.g00040.1.am.mk, Zpz_sc00661.1.g00270.1.sm.mk, Zpz_sc00501.1.g00140.1.sm.mkhc, Zpz_sc01458.1.g00170.1.sm.mk, Zpz_sc01863.1.g00010.1.sm.mk, Zpz_sc05245.1.g00010.1.am.mk, Zpz_sc00791.1.g00050.1.am.mk, Zpz_sc02863.1.g00070.1.am.mk, Zpz_sc00048.1.g00100.1.am.mk, Zpz_sc03403.1.g00020.1.sm.mk, Zpz_sc02580.1.g00010.1.sm.mk, Zpz_sc01241.1.g00090.1.am.mk, Zpz_sc00765.1.g00080.1.es.mkhc, Zpz_sc02902.1.g00030.1.am.mk, Zpz_sc03130.1.g00040.1.am.mk, Zpz_sc02833.1.g00030.1.am.mk, Zpz_sc05176.1.g00050.1.am.mk, Zpz_sc00090.1.g00710.1.am.mk, Zpz_sc00003.1.g00360.1.sm.mk, Zpz_sc00392.1.g00180.1.am.mk, Zpz_sc04197.1.g00040.1.am.mk,
Zpz_sc05036.1.g00030.1.am.mk, Zpz_sc00101.1.g00260.1.am.mk, Zpz_sc00322.1.g00030.1.am.mk, Zpz_sc00988.1.g00120.1.am.mk, Zpz_sc01742.1.g00070.1.sm.mk, Zpz_sc02079.1.g00020.1.am.mk, Zpz_sc01355.1.g00040.1.am.mkhc, Zpz_sc01510.1.g00040.1.sm.mk, Zpz_sc02068.1.g00080.1.am.mk, Zpz_sc00011.1.g00720.1.sm.mk, Zpz_sc03643.1.g00050.1.am.mk, Zpz_sc00001.1.g01050.1.am.mk, Zpz_sc01277.1.g00140.1.am.mk, Zpz_sc00955.1.g00060.1.sm.mk, Zpz_sc03186.1.g00020.1.sm.mk, Zpz_sc00336.1.g00030.1.sm.mk, Zpz_sc02358.1.g00010.1.am.mk, Zpz_sc02750.1.g00090.1.am.mk, Zpz_sc00187.1.g00320.1.am.mk, Zpz_sc01126.1.g00280.1.am.mk, Zpz_sc01129.1.g00150.1.am.mk, Zpz_sc02197.1.g00050.1.am.mk, Zpz_sc00001.1.g02630.1.sm.mk, Zpz_sc03918.1.g00010.1.am.mk, Zpz_sc01008.1.g00250.1.sm.mk,
Zpz_sc01537.1.g00080.1.am.mk, Zpz_sc00539.1.g00320.1.am.mk, Zpz_sc00964.1.g00020.1.sm.mk, Zpz_sc00906.1.g00120.1.am.mk, Zpz_sc01304.1.g00040.1.am.mk, Zpz_sc00423.1.g00300.1.sm.mk, Zpz_sc00050.1.g00500.1.am.mk, Zpz_sc08084.1.g00010.1.am.mk, Zpz_sc00002.1.g01630.1.sm.mk, Zpz_sc00119.1.g00360.1.sm.mk, Zpz_sc00238.1.g00410.1.sm.mk, Zpz_sc00386.1.g00170.1.sm.mk, Zpz_sc00050.1.g00690.1.sm.mk, Zpz_sc01311.1.g00050.1.am.mk, Zpz_sc03034.1.g00020.1.sm.mk, Zpz_sc00585.1.g00170.1.am.mk, Zpz_sc02410.1.g00070.1.am.mk, Zpz_sc00258.1.g00080.1.sm.mk, Zpz_sc01846.1.g00020.1.sm.mkhc, Zpz_sc00007.1.g01370.1.am.mk, Zpz_sc02924.1.g00090.1.am.mk, Zpz_sc00046.1.g00120.1.am.mk, Zpz_sc02891.1.g00060.1.am.mk, Zpz_sc02349.1.g00130.1.sm.mk, Zpz_sc06541.1.g00010.1.am.mk,
Zpz_sc03262.1.g00020.1.am.mk, Zpz_sc00032.1.g00380.1.es.mkhc, Zpz_sc03060.1.g00030.1.am.mk, Zpz_sc08544.1.g00010.1.am.mk, Zpz_sc00615.1.g00180.1.am.mk, Zpz_sc01624.1.g00150.1.am.mk, Zpz_sc01983.1.g00010.1.am.mk, Zpz_sc00105.1.g00310.1.am.mk, Zpz_sc02241.1.g00030.1.am.mk, Zpz_sc03055.1.g00060.1.sm.mk, Zpz_sc01338.1.g00060.1.am.mk, Zpz_sc00780.1.g00180.1.sm.mkhc, Zpz_sc06486.1.g00020.1.sm.mk, Zpz_sc01763.1.g00040.1.am.mk, Zpz_sc04707.1.g00050.1.am.mk, Zpz_sc03063.1.g00040.1.am.mk, Zpz_sc00015.1.g01100.1.am.mk, Zpz_sc02088.1.g00150.1.sm.mk, Zpz_sc00274.1.g00220.1.sm.mk, Zpz_sc00249.1.g00140.1.am.mk, Zpz_sc01483.1.g00030.1.sm.mkhc, Zpz_sc03867.1.g00030.1.sm.mkhc, Zpz_sc00054.1.g00120.1.sm.mk, Zpz_sc01865.1.g00030.1.am.mk, Zpz_sc00408.1.g00010.1.am.mk,
Zpz_sc00522.1.g00010.1.am.mk, Zpz_sc00034.1.g00390.1.am.mk, Zpz_sc00010.1.g00170.1.sm.mk, Zpz_sc00024.1.g00160.1.am.mk, Zpz_sc00152.1.g00130.1.sm.mk, Zpz_sc02312.1.g00100.1.am.mk, Zpz_sc00261.1.g00550.1.sm.mk, Zpz_sc00655.1.g00140.1.am.mk, Zpz_sc00298.1.g00050.1.am.mk, Zpz_sc00180.1.g00230.1.sm.mk, Zpz_sc00956.1.g00050.1.am.mk, Zpz_sc00788.1.g00060.1.am.mk, Zpz_sc00064.1.g00330.1.am.mk, Zpz_sc00280.1.g00070.1.am.mk, Zpz_sc01551.1.g00120.1.am.mk, Zpz_sc00955.1.g00070.1.am.mk, Zpz_sc01579.1.g00060.1.am.mk, Zpz_sc00137.1.g00330.1.am.mk, Zpz_sc01051.1.g00100.1.am.mk, Zpz_sc00058.1.g00270.1.sm.mk, Zpz_sc01468.1.g00060.1.sm.mk, Zpz_sc02111.1.g00070.1.sm.mk, Zpz_sc00001.1.g02850.1.am.mk, Zpz_sc04664.1.g00040.1.sm.mkhc, Zpz_sc03260.1.g00070.1.am.mk,
Zpz_sc01587.1.g00070.1.am.mk, Zpz_sc00627.1.g00180.1.sm.mkhc, Zpz_sc00076.1.g00070.1.am.mk, Zpz_sc01974.1.g00130.1.sm.mk, Zpz_sc01551.1.g00130.1.sm.mkhc, Zpz_sc02656.1.g00080.1.sm.mk, Zpz_sc00811.1.g00110.1.sm.mk, Zpz_sc00345.1.g00050.1.am.mk, Zpz_sc01632.1.g00020.1.sm.mk, Zpz_sc00039.1.g00270.1.am.mk, Zpz_sc01124.1.g00060.1.sm.mk, Zpz_sc03784.1.g00040.1.am.mk, Zpz_sc02181.1.g00080.1.am.mk, Zpz_sc02258.1.g00010.1.am.mk, Zpz_sc00098.1.g00130.1.am.mk, Zpz_sc01040.1.g00080.1.sm.mk, Zpz_sc04735.1.g00020.1.am.mk, Zpz_sc00069.1.g00560.1.sm.mk, Zpz_sc02914.1.g00040.1.am.mk, Zpz_sc00069.1.g00580.1.sm.mk, Zpz_sc02340.1.g00030.1.am.mk, Zpz_sc01761.1.g00150.1.sm.mkhc, Zpz_sc01692.1.g00070.1.am.mk, Zpz_sc00900.1.g00200.1.am.mk, Zpz_sc00330.1.g00130.1.am.mk,
Zpz_sc00236.1.g00340.1.sm.mkhc, Zpz_sc00217.1.g00270.1.sm.mk, Zpz_sc04975.1.g00060.1.am.mk, Zpz_sc06070.1.g00010.1.am.mk, Zpz_sc00005.1.g00420.1.am.mk, Zpz_sc01577.1.g00080.1.am.mk, Zpz_sc01886.1.g00130.1.sm.mk, Zpz_sc02222.1.g00010.1.am.mk, Zpz_sc01538.1.g00010.1.sm.mk, Zpz_sc00181.1.g00530.1.sm.mk, Zpz_sc00152.1.g00190.1.sm.mk, Zpz_sc01615.1.g00010.1.sm.mkhc, Zpz_sc00029.1.g00510.1.am.mk, Zpz_sc00127.1.g00710.1.am.mk, Zpz_sc00084.1.g00440.1.am.mk, Zpz_sc00001.1.g01710.1.am.mk, Zpz_sc00841.1.g00020.1.sm.mkhc, Zpz_sc08566.1.g00020.1.am.mk, Zpz_sc00269.1.g00040.1.am.mkhc, Zpz_sc04918.1.g00020.1.am.mkhc, Zpz_sc09873.1.g00010.1.sm.mk, Zpz_sc03105.1.g00020.1.am.mk, Zpz_sc01384.1.g00060.1.am.mk, Zpz_sc01611.1.g00020.1.am.mk, Zpz_sc00725.1.g00030.1.am.mk,
Zpz_sc00172.1.g00190.1.am.mk, Zpz_sc00114.1.g00080.1.am.mk, Zpz_sc01396.1.g00130.1.sm.mk, Zpz_sc02260.1.g00070.1.sm.mk, Zpz_sc00631.1.g00030.1.sm.mk, Zpz_sc00589.1.g00190.1.sm.mk, Zpz_sc00937.1.g00010.1.am.mk, Zpz_sc01454.1.g00250.1.am.mk, Zpz_sc11140.1.g00010.1.sm.mk, Zpz_sc00161.1.g00100.1.am.mkhc, Zpz_sc02785.1.g00080.1.am.mk, Zpz_sc00797.1.g00220.1.sm.mk, Zpz_sc00677.1.g00140.1.am.mk, Zpz_sc02001.1.g00080.1.am.mk, Zpz_sc01042.1.g00120.1.sm.mk, Zpz_sc02920.1.g00010.1.am.mk, Zpz_sc02235.1.g00020.1.am.mk, Zpz_sc02258.1.g00070.1.am.mk, Zpz_sc03593.1.g00060.1.sm.mkhc, Zpz_sc00050.1.g00700.1.sm.mk, Zpz_sc00035.1.g00880.1.am.mk, Zpz_sc01121.1.g00100.1.sm.mkhc, Zpz_sc01465.1.g00040.1.am.mk, Zpz_sc01365.1.g00030.1.am.mk, Zpz_sc00194.1.g00090.1.sm.mk,
Zpz_sc00630.1.g00160.1.am.mk, Zpz_sc00823.1.g00050.1.am.mk, Zpz_sc00054.1.g00310.1.am.mk, Zpz_sc00279.1.g00410.1.am.mk, Zpz_sc00596.1.g00200.1.am.mkhc, Zpz_sc00416.1.g00140.1.am.mk, Zpz_sc00607.1.g00230.1.es.mkhc, Zpz_sc00338.1.g00060.1.am.mk, Zpz_sc01335.1.g00140.1.am.mk, Zpz_sc00005.1.g00530.1.am.mk, Zpz_sc02363.1.g00030.1.am.mk, Zpz_sc00406.1.g00110.1.am.mk, Zpz_sc03334.1.g00040.1.am.mk, Zpz_sc00287.1.g00090.1.am.mk, Zpz_sc00006.1.g00510.1.sm.mkhc, Zpz_sc00323.1.g00120.1.sm.mk, Zpz_sc00005.1.g00520.1.am.mk, Zpz_sc01202.1.g00280.1.am.mk, Zpz_sc00443.1.g00130.1.sm.mk, Zpz_sc00002.1.g00260.1.sm.mk, Zpz_sc02068.1.g00050.1.es.mkhc, Zpz_sc01279.1.g00040.1.sm.mkhc, Zpz_sc02041.1.g00100.1.am.mk, Zpz_sc00406.1.g00390.1.am.mk, Zpz_sc00833.1.g00090.1.am.mk,
Zpz_sc01798.1.g00010.1.am.mk, Zpz_sc00069.1.g00570.1.sm.mk, Zpz_sc01494.1.g00140.1.am.mk, Zpz_sc00077.1.g00330.1.sm.mk, Zpz_sc01541.1.g00080.1.sm.mkhc, Zpz_sc00019.1.g00360.1.am.mk, Zpz_sc03254.1.g00030.1.sm.mk, Zpz_sc01984.1.g00050.1.am.mk, Zpz_sc03303.1.g00040.1.am.mk, Zpz_sc03175.1.g00080.1.am.mk, Zpz_sc05391.1.g00010.1.am.mk, Zpz_sc01618.1.g00070.1.sm.mkhc, Zpz_sc02438.1.g00040.1.sm.mk, Zpz_sc01243.1.g00100.1.sm.mk, Zpz_sc00311.1.g00490.1.sm.mk, Zpz_sc00966.1.g00240.1.am.mkhc, Zpz_sc02150.1.g00040.1.sm.mk, Zpz_sc01146.1.g00160.1.am.mk, Zpz_sc00521.1.g00430.1.sm.mk, Zpz_sc00033.1.g00310.1.am.mk, Zpz_sc02083.1.g00040.1.sm.mk, Zpz_sc01193.1.g00060.1.sm.mkhc, Zpz_sc00948.1.g00080.1.sm.mk, Zpz_sc02323.1.g00050.1.am.mk, Zpz_sc00113.1.g00550.1.am.mk,
Zpz_sc04136.1.g00020.1.am.mk, Zpz_sc03711.1.g00050.1.am.mk, Zpz_sc00008.1.g01170.1.am.mk, Zpz_sc03300.1.g00010.1.sm.mk, Zpz_sc02566.1.g00060.1.am.mk, Zpz_sc00671.1.g00150.1.am.mkhc, Zpz_sc03701.1.g00010.1.am.mkhc, Zpz_sc00311.1.g00310.1.am.mk, Zpz_sc04063.1.g00020.1.sm.mk, Zpz_sc00418.1.g00250.1.sm.mk, Zpz_sc00032.1.g00680.1.am.mkhc, Zpz_sc00690.1.g00050.1.sm.mk, Zpz_sc01074.1.g00090.1.am.mk, Zpz_sc02949.1.g00010.1.am.mk, Zpz_sc01328.1.g00120.1.am.mk, Zpz_sc00180.1.g00130.1.am.mk, Zpz_sc00304.1.g00350.1.am.mk, Zpz_sc00008.1.g00950.1.am.mk, Zpz_sc03587.1.g00030.1.sm.mkhc, Zpz_sc05464.1.g00020.1.am.mk, Zpz_sc01453.1.g00130.1.sm.mk, Zpz_sc01870.1.g00130.1.am.mk, Zpz_sc00621.1.g00160.1.am.mk, Zpz_sc01850.1.g00160.1.am.mk, Zpz_sc04603.1.g00030.1.am.mk,
Zpz_sc00021.1.g00220.1.am.mk, Zpz_sc01809.1.g00060.1.am.mk, Zpz_sc00322.1.g00590.1.sm.mk, Zpz_sc00636.1.g00350.1.sm.mk, Zpz_sc05221.1.g00010.1.am.mk, Zpz_sc00797.1.g00020.1.sm.mk, Zpz_sc00510.1.g00040.1.sm.mk, Zpz_sc00737.1.g00090.1.sm.mk, Zpz_sc01064.1.g00150.1.am.mk, Zpz_sc00273.1.g00120.1.sm.mk, Zpz_sc00244.1.g00100.1.am.mk, Zpz_sc01381.1.g00050.1.am.mk, Zpz_sc00579.1.g00060.1.am.mk, Zpz_sc00194.1.g00030.1.am.mk, Zpz_sc00946.1.g00020.1.am.mk, Zpz_sc00321.1.g00290.1.am.mk, Zpz_sc01115.1.g00160.1.am.mk, Zpz_sc06041.1.g00010.1.am.mk, Zpz_sc03370.1.g00030.1.am.mk, Zpz_sc00184.1.g00160.1.am.mk, Zpz_sc04944.1.g00020.1.sm.mk, Zpz_sc00161.1.g00290.1.sm.mk, Zpz_sc00440.1.g00120.1.am.mkhc, Zpz_sc01888.1.g00150.1.am.mk, Zpz_sc00804.1.g00100.1.sm.mk,
Zpz_sc00058.1.g00880.1.am.mk, Zpz_sc00655.1.g00150.1.sm.mk, Zpz_sc00257.1.g00100.1.am.mk, Zpz_sc00919.1.g00140.1.am.mk, Zpz_sc01894.1.g00140.1.am.mk, Zpz_sc01568.1.g00110.1.sm.mk, Zpz_sc02771.1.g00040.1.sm.mkhc, Zpz_sc00219.1.g00040.1.am.mk, Zpz_sc00392.1.g00170.1.am.mk, Zpz_sc02382.1.g00020.1.am.mk, Zpz_sc00593.1.g00130.1.am.mk, Zpz_sc00383.1.g00080.1.am.mk, Zpz_sc00020.1.g00510.1.am.mk, Zpz_sc00808.1.g00120.1.sm.mk, Zpz_sc00079.1.g00060.1.sm.mkhc, Zpz_sc01326.1.g00070.1.am.mk, Zpz_sc02741.1.g00010.1.am.mk, Zpz_sc01405.1.g00120.1.am.mk, Zpz_sc01032.1.g00070.1.sm.mk, Zpz_sc04635.1.g00040.1.sm.mkhc, Zpz_sc03629.1.g00030.1.sm.mkhc, Zpz_sc01247.1.g00050.1.am.mk, Zpz_sc02252.1.g00100.1.sm.mk, Zpz_sc03682.1.g00040.1.am.mk, Zpz_sc00829.1.g00190.1.sm.mkhc,
Zpz_sc00946.1.g00190.1.sm.mkhc, Zpz_sc01608.1.g00170.1.sm.mk, Zpz_sc00253.1.g00170.1.sm.mk, Zpz_sc01853.1.g00010.1.sm.mk, Zpz_sc00069.1.g00160.1.am.mk, Zpz_sc00284.1.g00280.1.es.mkhc, Zpz_sc00995.1.g00200.1.sm.mk, Zpz_sc00187.1.g00340.1.am.mk, Zpz_sc00699.1.g00070.1.am.mk, Zpz_sc00234.1.g00010.1.am.mk, Zpz_sc00007.1.g00770.1.sm.mk, Zpz_sc00124.1.g00230.1.sm.mkhc, Zpz_sc00275.1.g00230.1.am.mk, Zpz_sc01612.1.g00190.1.sm.mk, Zpz_sc00001.1.g01200.1.am.mk, Zpz_sc00797.1.g00260.1.am.mk, Zpz_sc03103.1.g00080.1.sm.mkhc, Zpz_sc03770.1.g00050.1.am.mk, Zpz_sc00849.1.g00050.1.sm.mkhc, Zpz_sc03141.1.g00070.1.es.mkhc, Zpz_sc01701.1.g00010.1.sm.mkhc, Zpz_sc03692.1.g00010.1.am.mk, Zpz_sc00539.1.g00310.1.am.mk, Zpz_sc00257.1.g00250.1.am.mk, Zpz_sc00415.1.g00060.1.es.mkhc,
Zpz_sc00501.1.g00130.1.am.mkhc, Zpz_sc03269.1.g00050.1.am.mk, Zpz_sc01047.1.g00060.1.sm.mkhc, Zpz_sc03975.1.g00030.1.sm.mk, Zpz_sc02378.1.g00030.1.am.mk, Zpz_sc00192.1.g00100.1.sm.mkhc, Zpz_sc00935.1.g00120.1.sm.mk, Zpz_sc05366.1.g00020.1.am.mk, Zpz_sc00721.1.g00030.1.sm.mk, Zpz_sc02006.1.g00020.1.sm.mk, Zpz_sc02221.1.g00080.1.am.mk, Zpz_sc00888.1.g00260.1.am.mk, Zpz_sc01158.1.g00150.1.am.mk, Zpz_sc00481.1.g00020.1.am.mk, Zpz_sc00197.1.g00180.1.am.mk, Zpz_sc01907.1.g00070.1.am.mk, Zpz_sc01263.1.g00160.1.sm.mkhc, Zpz_sc00760.1.g00020.1.am.mk, Zpz_sc01688.1.g00020.1.am.mk, Zpz_sc00306.1.g00130.1.sm.mk, Zpz_sc00161.1.g00490.1.am.mk, Zpz_sc00928.1.g00240.1.am.mk, Zpz_sc01993.1.g00030.1.am.mk, Zpz_sc00714.1.g00020.1.am.mk, Zpz_sc02821.1.g00020.1.sm.mk,
Zpz_sc04288.1.g00010.1.am.mk, Zpz_sc01439.1.g00070.1.am.mk, Zpz_sc00586.1.g00110.1.sm.mkhc, Zpz_sc01245.1.g00210.1.am.mk, Zpz_sc00077.1.g00040.1.sm.mk, Zpz_sc02389.1.g00020.1.am.mk, Zpz_sc01578.1.g00080.1.am.mk, Zpz_sc00843.1.g00100.1.sm.mk, Zpz_sc03041.1.g00010.1.am.mk, Zpz_sc02366.1.g00100.1.am.mk, Zpz_sc00636.1.g00060.1.am.mk, Zpz_sc04485.1.g00010.1.am.mk, Zpz_sc01275.1.g00070.1.am.mk, Zpz_sc01223.1.g00020.1.sm.mkhc, Zpz_sc03399.1.g00060.1.am.mk, Zpz_sc05592.1.g00020.1.sm.mkhc, Zpz_sc02442.1.g00120.1.es.mkhc, Zpz_sc00277.1.g00220.1.am.mk, Zpz_sc04731.1.g00020.1.am.mk, Zpz_sc00322.1.g00130.1.am.mk, Zpz_sc01213.1.g00100.1.am.mk, Zpz_sc00003.1.g02160.1.am.mk, Zpz_sc06402.1.g00010.1.am.mk, Zpz_sc04488.1.g00010.1.am.mk, Zpz_sc00386.1.g00180.1.sm.mk,
Zpz_sc06217.1.g00010.1.es.mkhc, Zpz_sc02382.1.g00010.1.am.mk, Zpz_sc04047.1.g00030.1.am.mk, Zpz_sc00637.1.g00100.1.am.mk, Zpz_sc02259.1.g00010.1.am.mk, Zpz_sc01236.1.g00060.1.am.mk, Zpz_sc00349.1.g00240.1.am.mk, Zpz_sc00243.1.g00070.1.am.mkhc, Zpz_sc02604.1.g00070.1.am.mk, Zpz_sc01577.1.g00070.1.am.mk, Zpz_sc00071.1.g00180.1.am.mk, Zpz_sc03127.1.g00010.1.sm.mk, Zpz_sc01818.1.g00100.1.sm.mkhc, Zpz_sc04623.1.g00010.1.sm.mk, Zpz_sc02050.1.g00010.1.am.mk, Zpz_sc01706.1.g00040.1.am.mk, Zpz_sc00523.1.g00240.1.am.mkhc, Zpz_sc00018.1.g00630.1.am.mk, Zpz_sc04461.1.g00020.1.am.mk, Zpz_sc02898.1.g00010.1.am.mk, Zpz_sc00452.1.g00340.1.am.mk, Zpz_sc03399.1.g00070.1.am.mk, Zpz_sc00236.1.g00500.1.sm.mk, Zpz_sc00058.1.g00800.1.am.mkhc, Zpz_sc00607.1.g00010.1.am.mk,
Zpz_sc01618.1.g00190.1.sm.mkhc, Zpz_sc00568.1.g00200.1.sm.mk, Zpz_sc01838.1.g00090.1.sm.mkhc, Zpz_sc00001.1.g01980.1.am.mk, Zpz_sc00295.1.g00090.1.am.mkhc, Zpz_sc02041.1.g00090.1.am.mk, Zpz_sc02993.1.g00020.1.sm.mkhc, Zpz_sc00197.1.g00160.1.sm.mkhc, Zpz_sc04725.1.g00010.1.am.mkhc, Zpz_sc01663.1.g00180.1.sm.mk, Zpz_sc01686.1.g00130.1.sm.mk, Zpz_sc00093.1.g00120.1.am.mk, Zpz_sc01745.1.g00050.1.am.mk, Zpz_sc02813.1.g00030.1.sm.mk, Zpz_sc08861.1.g00010.1.am.mk, Zpz_sc01548.1.g00120.1.sm.mk, Zpz_sc00657.1.g00280.1.am.mk, Zpz_sc02125.1.g00030.1.am.mkhc, Zpz_sc01056.1.g00180.1.sm.mkhc, Zpz_sc04327.1.g00020.1.am.mk, Zpz_sc00036.1.g00630.1.sm.mk, Zpz_sc02595.1.g00020.1.sm.mk, Zpz_sc04403.1.g00020.1.am.mk, Zpz_sc00097.1.g00350.1.am.mk, Zpz_sc00533.1.g00200.1.sm.mk,
Zpz_sc00297.1.g00100.1.am.mk, Zpz_sc00223.1.g00310.1.sm.mk, Zpz_sc00947.1.g00220.1.am.mk, Zpz_sc01746.1.g00030.1.sm.mk, Zpz_sc00527.1.g00060.1.am.mk, Zpz_sc11657.1.g00010.1.am.mk, Zpz_sc00097.1.g00720.1.am.mkhc, Zpz_sc00119.1.g00280.1.am.mk, Zpz_sc00174.1.g00010.1.sm.mk, Zpz_sc02750.1.g00080.1.sm.mk, Zpz_sc00845.1.g00220.1.sm.mkhc, Zpz_sc00777.1.g00070.1.am.mk, Zpz_sc00151.1.g00010.1.am.mkhc, Zpz_sc00079.1.g00130.1.sm.mk, Zpz_sc00040.1.g00550.1.am.mk, Zpz_sc00338.1.g00410.1.am.mk, Zpz_sc03296.1.g00010.1.am.mk

Regulon: Zpz_sc00699.1.g00220.1.sm.mkhc targets
